Organism: Lotus japonicus
Source: MapMan bin assignment (PLAZA 5.0)

Genes assigned to this bin (26):
Lj1g0004445, Lj1g0004932, Lj3g0000407, Lj3g0011468, Lj3g0022110, Lj3g0023414, Lj4g0004734, Lj4g0016885, Lj4g0018899, Lj4g0020926, Lj4g0024597, Lj5g0002286, Lj5g0024842, Lj6g0007598, Lj6g0008358, Lj6g0010838, Lj6g0013243, Lj6g0013591, Lj6g0018358, Lj6g0021115, Lj6g0023350, Lj6g0025077, LjContig00141g0001354, LjContig00141g0013856, LjContig00408g0011040,
LjContig00564g0015568

MapMan bin: Protein modification > phosphorylation > CAMK protein kinase superfamily > SNF1-related protein kinase (SnRK3)
Identifier: 18.4.5.3
Parent bin: Protein modification > phosphorylation > CAMK protein kinase superfamily
